# Cell cycle organisation > organelle division > plastid division > ARC5-recruitment factor (PDV)

Organism: Triticum aestivum
Source: MapMan bin assignment (PLAZA 5.0)

Genes assigned to this bin (9):
- LOC123060743 (plastid division protein PDV1)
- TraesCS7A03G0844200
- LOC123188890 (plastid division protein PDV2)
- LOC123077828 (plastid division protein PDV1)
- LOC123161530 (plastid division protein PDV1)
- LOC123045067 (plastid division protein PDV2)
- LOC123069306 (plastid division protein PDV1)
- LOC123168437 (plastid division protein PDV1)
- LOC123052910 (plastid division protein PDV2)

Identifier: 13.6.1.4
Parent bin: Cell cycle organisation > organelle division > plastid division
